Organism: Rhodinocichla rosea. Proteins placed by automatic annotation (unreviewed entries).

Sub-pathway: AMP from IMP
Step 1 of 2: adenylosuccinate synthase (EC 6.3.4.4). Genes: Adssl1a (RHOROS_R12662, A0A7K8RMK4), Adss (RHOROS_R05650, A0A7K8RZP9)
  IMP + L-aspartate + GTP = N(6)-(1,2-dicarboxyethyl)-AMP + GDP + phosphate + 2 H(+) [RHEA:15753]
Step 2 of 2: adenylosuccinate lyase (EC 4.3.2.2). Genes: Adsl (RHOROS_R08239, A0A7K8RXM0)
  N(6)-(1,2-dicarboxyethyl)-AMP = fumarate + AMP [RHEA:16853]
  (2S)-2-[5-amino-1-(5-phospho-beta-D-ribosyl)imidazole-4-carboxamido]succinate = 5-amino-1-(5-phospho-beta-D-ribosyl)imidazole-4-carboxamide + fumarate [RHEA:23920]

Pathway: AMP biosynthesis via de novo pathway (purine metabolism) in Rhodinocichla rosea.
